# Fyn
Organism: Rattus norvegicus (translated from human by orthology)
Evidence: text mining, prediction, high-throughput screens or automatic expansion of pathway diagrams; not curated as such by hand
Identifier: Q62844
Protein name: Tyrosine-protein kinase Fyn

Text-mined or predicted regulation:
- Phosphorylation at Ser21 by Prkacb [Reactome]
- Phosphorylation at Tyr213 by Gsk3b [REACH, Sparser; PMID 26122708]
- Phosphorylation at Tyr420 by Sla [NCI-PID; PMID 10779329, 11074000, 16537894, 1696179, 18193084, 18799748, 2415973, 7477410, 7730365, 9425276, 9742401]; S1pr1 [NCI-PID; PMID 11230698, 11709084, 11726541, 17349748]; Csk [NCI-PID; PMID 11489946, 14967142, 16537894]; Casr [NCI-PID; PMID 18065418]; Ptpn13 [NCI-PID; PMID 11983165]; Ptpn6 [NCI-PID; PMID 8790380]; Gnai2 [NCI-PID; PMID 11160627]; Ptprc [NCI-PID; PMID 1464315]; Rhoa [NCI-PID; PMID 11777936]; Sod3 [REACH; PMID 25751262]; A0A8I6GK94 [REACH; PMID 27859601]; Htr6 [REACH; PMID 22355260]; Ntrk2 [REACH; PMID 26252487]; Lck [Sparser; PMID 33425916]; Tyk2 [Sparser; PMID 27521342]; Amph [Sparser; PMID 30419241]; Lep [Sparser; PMID 19888448]; Ptk2b [NCI-PID]
- Phosphorylation at Tyr531 by Pag1 [Sparser; PMID 10366594, 25720756, 32580508]